A KEGG organism pathway
Organism: Leishmania major (Eukaryotes > Protists > Euglenozoa > Kinetoplasts)
The steps and any description are KEGG's general ones. This genome's genes are matched to them by orthology.

Reactions:
- Succinate semialdehyde => Succinate. Succinate semialdehyde + NAD+ + H2O <=> Succinate + NADH + H+ (R00713, EC 1.2.1.16). Catalysed by succinate-semialdehyde dehydrogenase / glutarate-semialdehyde dehydrogenase: LMJF_36_1760.
- Succinate semialdehyde => Succinate. Succinate semialdehyde + NADP+ + H2O <=> Succinate + NADPH + H+ (R00714, EC 1.2.1.16, 1.2.1.79). Catalysed by succinate-semialdehyde dehydrogenase / glutarate-semialdehyde dehydrogenase: LMJF_36_1760.
- Acetoacetate <=> Acetoacetyl-CoA. Succinyl-CoA + Acetoacetate <=> Succinate + Acetoacetyl-CoA (R00410, EC 2.8.3.5). Catalysed by 3-oxoacid CoA-transferase: LMJF_33_2340, LMJF_30_1930, LMJF_30_1940.
- Crotonoyl-CoA <=> (S)-3-Hydroxybutanoyl-CoA. (S)-3-Hydroxybutanoyl-CoA <=> Crotonoyl-CoA + H2O (R03026, EC 4.2.1.17). Catalysed by enoyl-CoA hydratase: LMJF_29_2310.
- (S)-3-Hydroxybutanoyl-CoA <=> Acetoacetyl-CoA. (S)-3-Hydroxybutanoyl-CoA + NAD+ <=> Acetoacetyl-CoA + NADH + H+ (R01975, EC 1.1.1.35). Catalysed by 3-hydroxyacyl-CoA dehydrogenase: LMJF_36_1140.

Compounds on the reference map, across all species:
Pyruvate; Acetyl-CoA; L-Glutamate; 2-Oxoglutarate; Succinate; Succinyl-CoA; Fumarate; Methanol; Butanoyl-CoA; Acetoacetate; Acetone; Succinate semialdehyde; Butanoic acid; Acetoacetyl-CoA; 4-Aminobutanoate; (S)-3-Hydroxy-3-methylglutaryl-CoA; (R)-Malate; Diacetyl; (R)-Acetoin; Crotonoyl-CoA; 4-Hydroxybutanoic acid; (R)-3-Hydroxybutanoate; (S)-3-Hydroxybutanoyl-CoA; Maleic acid; Butanal; (S)-Acetoin; Propan-2-ol; Vinylacetyl-CoA; Glutaconyl-1-CoA; Butanoylphosphate; 2-Hydroxyglutarate; (R,R)-Butane-2,3-diol; (S,S)-Butane-2,3-diol; 2-Hydroxyglutaryl-CoA; (R)-3-Hydroxybutanoyl-CoA; (R)-3-((R)-3-Hydroxybutanoyloxy)butanoate; (S)-2-Acetolactate; 1-Butanol; Poly-beta-hydroxybutyrate; 3-Butynoate; 3-Butyn-1-al; 3-Butyn-1-ol; 4-Hydroxybutyryl-CoA; Methyl acetate; meso-2,3-Butanediol; Propane; Butane

The pathway described above: Butanoate metabolism - Leishmania major
KEGG pathway lma00650
Class: Metabolism > Carbohydrate metabolism

Related pathways:
- Glycolysis / Gluconeogenesis; Citrate cycle (TCA cycle); Alanine, aspartate and glutamate metabolism; Arginine and proline metabolism; Pyruvate metabolism; Vitamin B6 metabolism
